# A6IDX0
Organism: Rattus norvegicus (translated from human by orthology)
Identifier: A6IDX0

Regulation collected from pathway and interaction resources:
1. Acd (Adrenocortical dysplasia protein homolog) inhibits A6IDX0 [SIGNOR; PMID 18680434]
2. Pot1 inhibits A6IDX0 [SIGNOR; PMID 18680434]
3. Rad23b (Lysine-specific demethylase RAD23B) activates A6IDX0 [SIGNOR; PMID 24086043]
4. Signalling regulators without a cited paper, each activates A6IDX0: A0A096MKI6, A0A8I6A6G4, A6HNB7, Ercc2, Gtf2h1, Gtf2h3, Pold2, Pold3, Pold4, Pole, Pole2, Xpa [Wang]
5. E2f4 induces transcription of A6IDX0 [DoRothEA-A, HTRI, HTRIdb, RegNetwork, TRED, DoRothEA confidence A; PMID 11799066, 17531812]
6. A0A0G2JSI8 regulates transcription of A6IDX0 [HTRIdb; PMID 20610535]
7. Binding partners, no direction known: A0A8I6A5Y4 [DIP, HINT, HPRD, IntAct, Lit-BM-17, SPIKE, Wang; PMID 10336450, 12509449, 7760808, 8663296, 8972858, 10856290, 11927569, 12527904, 19338310, 20811460, 26496610, 38658755, 9461578, 21504906, 2159011, 24126761, 26474068, 17145710]; A6IDX0 [HINT, HPRD; PMID 10449415, 10856290, 11927569, 17976647]; Mcm2 [HPRD, SPIKE; PMID 12614612, 16189514]; Rad52 [DIP, HINT, IntAct; PMID 8702565, 19338310]; Rpa2 [BioGRID, DIP, HINT, HPRD, IntAct, Lit-BM-17, SPIKE, Wang; PMID 17976647, 8290566, 10064605, 10336450, 12509449, 7760808, 8157639, 8663296, 8972858, 10449415, 10856290, 10982866, 11927569, 15965237, 19338310, 33961781, 34591612, 38658755, 9461578, 11081631, 11173472, 24981860, 24126761, 26186194, 16189514]